Tetrahydrofolate biosynthesis in Lutibacter maritimus

Class: Cofactor biosynthesis. Proteins placed by automatic annotation (unreviewed entries).

Sub-pathway: 2-amino-4-hydroxy-6-hydroxymethyl-7,8-dihydropteridine diphosphate from 7,8-dihydroneopterin triphosphate
Step 3 of 4: dihydroneopterin aldolase (EC 4.1.2.25). Genes: SAMN04488006_1042 (A0A1I6PHL9)
  7,8-dihydroneopterin = 6-hydroxymethyl-7,8-dihydropterin + glycolaldehyde [RHEA:10540]

Sub-pathway: 7,8-dihydrofolate from 2-amino-4-hydroxy-6-hydroxymethyl-7,8-dihydropteridine diphosphate and 4-aminobenzoate
Step 1 of 2: dihydropteroate synthase (EC 2.5.1.15). Genes: SAMN04488006_2136 (A0A1I6R3P1)
  (7,8-dihydropterin-6-yl)methyl diphosphate + 4-aminobenzoate = 7,8-dihydropteroate + diphosphate [RHEA:19949]

Sub-pathway: 5,6,7,8-tetrahydrofolate from 7,8-dihydrofolate
Step 1 of 1: dihydrofolate reductase (EC 1.5.1.3). Genes: SAMN04488006_2067 (A0A1I6R244)
  (6S)-5,6,7,8-tetrahydrofolate + NADP(+) = 7,8-dihydrofolate + NADPH + H(+) [RHEA:15009]

Not placed at a step:
Other members. Genes: SAMN04488006_2063 (A0A1I6R1E5)
